Araip.9W01L targets
Arachis ipaensis, PlantRegMap

Method: promoter motif matches that lie in conserved elements or pass the FunTFBS conservation filter

Targets with a functional binding site (FunTFBS) (60):
Araip.03FDB Araip.0RS31 Araip.13PT0 Araip.1875T Araip.1BL7S Araip.1HV1C Araip.1PM51 Araip.2I5PU Araip.2LE64 Araip.2Z47W Araip.3LR0U Araip.4XU7T Araip.552Z9 Araip.5JH12 Araip.5KN79 Araip.69J63 Araip.77KY5 Araip.87RQD Araip.8GW84 Araip.978UR Araip.9EY2A Araip.A6M6K Araip.AU2SU Araip.BMS9V Araip.CV0NU
Araip.E3A5Q Araip.EE4U2 Araip.EVL3M Araip.G1LAC Araip.GMD2H Araip.I5YGD Araip.JRQ56 Araip.K4F82 Araip.K6DIV Araip.KP6L7 Araip.L2SQL Araip.M0GMD Araip.M5K02 Araip.NB7HU Araip.NK3C5 Araip.P78H4 Araip.PB3YQ Araip.PBT3B Araip.PGB0K Araip.PMF1S Araip.SRQ5U Araip.STT9U Araip.TXS4L Araip.U24BE Araip.U87EX
Araip.UDU7A Araip.UK6JB Araip.UNK6B Araip.USZ9P Araip.X5HM8 Araip.XTB20 Araip.XV8MW Araip.YLI8S Araip.ZRM0X Araip.ZSN4K

Targets with a motif in a conserved element (442):
Araip.03ZTM, Araip.0BB7B, Araip.0H44R, Araip.0RS02, Araip.11Z50, Araip.14INY, Araip.18BBV, Araip.1J5NF, Araip.1K5GM, Araip.1MT39, Araip.1V0Y8, Araip.1Y703, Araip.20IQ8, Araip.20WLX, Araip.22BPB, Araip.233C9, Araip.23I46, Araip.267RU, Araip.27I5U, Araip.284W0, Araip.29I5D, Araip.2C5BE, Araip.2CH00, Araip.2L5W7, Araip.2QG75,
Araip.2RR3J, Araip.2T8Z2, Araip.313YK, Araip.37S9E, Araip.384UZ, Araip.39MA5, Araip.3GK67, Araip.3GL3Z, Araip.3H4YH, Araip.3J520, Araip.3L97Z, Araip.3NN3F, Araip.3NR4N, Araip.3QQ7J, Araip.3R87M, Araip.3V40A, Araip.3X7Z2, Araip.40BP3, Araip.424J8, Araip.44KIP, Araip.44SH7, Araip.44Y4P, Araip.45CYE, Araip.47948, Araip.47TXA,
Araip.4KS5C, Araip.4UD0W, Araip.50RYR, Araip.50WPX, Araip.51EE2, Araip.52ZY6, Araip.57FGL, Araip.58L40, Araip.59XUF, Araip.59ZNY, Araip.5E3CZ, Araip.5EZ9V, Araip.5F544, Araip.5HK6K, Araip.5K7CZ, Araip.5MW6R, Araip.5Q814, Araip.5TX82, Araip.5UF8N, Araip.5YZ6X, Araip.5ZK2C, Araip.60K6G, Araip.60PQI, Araip.62AFJ, Araip.63ILH,
Araip.65CY9, Araip.65II6, Araip.67HNL, Araip.693AI, Araip.6FE6S, Araip.6FH8T, Araip.6J3MX, Araip.6K01Z, Araip.6L19K, Araip.6N803, Araip.6NT76, Araip.6UE4Z, Araip.6YN77, Araip.70EJ3, Araip.727WX, Araip.72JTP, Araip.738JR, Araip.73DXU, Araip.74N1T, Araip.79RU1, Araip.7G9YB, Araip.7MV8E, Araip.7N99V, Araip.7P1LT, Araip.7P6U6,
Araip.7Q0G8, Araip.7XZ0X, Araip.80Y3N, Araip.81KWU, Araip.81VE2, Araip.83ZMU, Araip.84VFB, Araip.84XJ6, Araip.8I166, Araip.8PA0T, Araip.8WF5E, Araip.8Y9NU, Araip.90CRA, Araip.91PPR, Araip.92ABC, Araip.948YT, Araip.94ZAB, Araip.95ZZJ, Araip.965E5, Araip.997JK, Araip.9AX2L, Araip.9ER14, Araip.9I1X3, Araip.9J1EH, Araip.9J3XI,
Araip.9K299, Araip.9V46Z, Araip.A4LGX, Araip.A5E0H, Araip.A5UXT, Araip.A6IKG, Araip.A76HS, Araip.A7YPK, Araip.A954Z, Araip.A9H3K, Araip.A9YXZ, Araip.AAF3X, Araip.AFG7C, Araip.AID58, Araip.AK0DQ, Araip.AM4LP, Araip.AML9J, Araip.AXD2M, Araip.B0B98, Araip.B2ZHL, Araip.B5M84, Araip.B5P01, Araip.B81YA, Araip.B861E, Araip.B8M0L,
Araip.BF05V, Araip.BG6Z3, Araip.BHJ4H, Araip.BKJ61, Araip.BL33W, Araip.BRP4U, Araip.BU32W, Araip.C0YUJ, Araip.C2LER, Araip.C3T19, Araip.C5U3A, Araip.C95X7, Araip.CCQ3W, Araip.CDX9M, Araip.CF54H, Araip.CK179, Araip.CP17Q, Araip.CS8U0, Araip.CT3SL, Araip.CT845, Araip.CWK8V, Araip.D0L0D, Araip.D1B6K, Araip.D5S7B, Araip.D6Q60,
Araip.D6VSK, Araip.D9D6E, Araip.DD0PI, Araip.DE8MF, Araip.DE9HD, Araip.DH2TG, Araip.DMI2F, Araip.DT9Q2, Araip.DW1CY, Araip.DYJ2G, Araip.E0IYQ, Araip.E1HVW, Araip.E58R7, Araip.E5UFU, Araip.E6JWW, Araip.E9ZIR, Araip.EB7GH, Araip.EDZ8Q, Araip.EE8L6, Araip.EFK2L, Araip.EJV19, Araip.EY6EY, Araip.F3L7U, Araip.F7BS5, Araip.FBR1Z,
Araip.FEJ29, Araip.FGX0V, Araip.FIV2R, Araip.FM4II, Araip.FV52W, Araip.FVJ3V, Araip.FY1L9, Araip.G84SY, Araip.G90PA, Araip.GD26H, Araip.GFX1Q, Araip.GG0T2, Araip.GGJ75, Araip.GH0UH, Araip.GK0QP, Araip.GL9W5, Araip.GM98D, Araip.GQC6J, Araip.GWJ4J, Araip.H1W3S, Araip.H3PA0, Araip.H5UA4, Araip.H8L31, Araip.HD8AG, Araip.HED78,
Araip.HEH8S, Araip.HEW13, Araip.HMD3W, Araip.HS41C, Araip.HVG2P, Araip.HXU0A, Araip.I1AVC, Araip.I1HI9, Araip.I3DPA, Araip.I3PYA, Araip.I4EZJ, Araip.I7LMT, Araip.IG4I1, Araip.IM3IV, Araip.IT9LR, Araip.IZ12Q, Araip.IZ69Y, Araip.J1DDL, Araip.J1I10, Araip.J1P7M, Araip.J1Q2N, Araip.J2JYZ, Araip.J4IZA, Araip.J5AQH, Araip.J7KW7,
Araip.JB6HG, Araip.JC0QM, Araip.JD11C, Araip.JG1MS, Araip.JP7VM, Araip.JPR65, Araip.JQ2XS, Araip.JWL7L, Araip.JZF59, Araip.K09CT, Araip.K5E9Q, Araip.K5VKJ, Araip.K7ZDH, Araip.K96U9, Araip.K9GJK, Araip.KC42J, Araip.KC5KI, Araip.KG67D, Araip.KHC1F, Araip.KN83P, Araip.KU4XK, Araip.L02B7, Araip.L0PRC, Araip.L0UD1, Araip.L29N6,
Araip.L6IGS, Araip.L9EW3, Araip.LA28X, Araip.LG7R1, Araip.LGC2Q, Araip.LGP57, Araip.LJ0XR, Araip.LN2YF, Araip.LP6S7, Araip.M0ERV, Araip.M1FPE, Araip.M3BQV, Araip.M7N1F, Araip.M80JR, Araip.M9LG8, Araip.MCM4X, Araip.MEU6J, Araip.MHZ9E, Araip.MIM63, Araip.MJ1PB, Araip.MJ3JY, Araip.MJM6V, Araip.N172F, Araip.N1GGK, Araip.N2G5P,
Araip.N335X, Araip.N419E, Araip.N4LT7, Araip.N5EVR, Araip.N6PZK, Araip.N7P6W, Araip.N8W87, Araip.NA2UP, Araip.NA7L3, Araip.NC1SU, Araip.NC8WJ, Araip.NH4AA, Araip.NH848, Araip.NMI7G, Araip.NNI43, Araip.NR67D, Araip.NTR9K, Araip.NXK65, Araip.NZ5TE, Araip.P0JGK, Araip.P1N5F, Araip.P35VR, Araip.P9JZA, Araip.PA8JR, Araip.PA8M2,
Araip.PE4FX, Araip.PJ16E, Araip.PU7TT, Araip.PZ3FG, Araip.Q09LN, Araip.Q16D9, Araip.Q1JY0, Araip.Q3QNY, Araip.Q47NS, Araip.Q6AU7, Araip.Q85BZ, Araip.Q896X, Araip.Q8RZ8, Araip.Q9XSC, Araip.QC3DU, Araip.QD9Y1, Araip.QL2Q5, Araip.QRE78, Araip.QTW7J, Araip.QX7W2, Araip.R1CJQ, Araip.R5HW4, Araip.R5W4R, Araip.R7K2T, Araip.R7LB3,
Araip.R8R5W, Araip.RBA5R, Araip.RBM3P, Araip.RE7WG, Araip.RH9HK, Araip.RK1ZX, Araip.RKA1Y, Araip.RP87W, Araip.RPE5K, Araip.RRM92, Araip.RRZ3Z, Araip.RW39D, Araip.S0PAC, Araip.S39GR, Araip.S3X4J, Araip.S78WF, Araip.S7EMI, Araip.S7NNV, Araip.SI2D9, Araip.SJI2G, Araip.SQ4T7, Araip.SVY14, Araip.SW658, Araip.T0G3V, Araip.T0GY2,
Araip.T2GTU, Araip.T34FF, Araip.T38YK, Araip.T7GHK, Araip.T7RFD, Araip.TA64S, Araip.TG5CE, Araip.TN8RY, Araip.TP226, Araip.TQ2BR, Araip.TRG1L, Araip.TW7PL, Araip.TY0LX, Araip.U4Z8Q, Araip.U8LVY, Araip.UEX6X, Araip.UK6L4, Araip.UP2U4, Araip.UPR4S, Araip.V2Q0E, Araip.V3WGE, Araip.V4QTU, Araip.V50V7, Araip.V5VSU, Araip.V8CRC,
Araip.V8UYA, Araip.V9S7Z, Araip.VAV3K, Araip.VC3BC, Araip.VE1A8, Araip.VHQ6E, Araip.VM6WY, Araip.VS29P, Araip.VY7QN, Araip.W7AGI, Araip.W932V, Araip.W9WM1, Araip.WH63F, Araip.WQD0Q, Araip.WR62W, Araip.X1F3R, Araip.X1PKW, Araip.X2KK1, Araip.X36BM, Araip.X3DT3, Araip.X581X, Araip.X68T0, Araip.Y03N6, Araip.Y26QH, Araip.Y339H,
Araip.Y82BF, Araip.Y8LJ5, Araip.Y8ZPE, Araip.YE7FD, Araip.YG2I8, Araip.YRR5P, Araip.YYW3B, Araip.Z0Y0Q, Araip.Z1V0L, Araip.Z30L7, Araip.Z39NZ, Araip.Z6UI1, Araip.Z7AHD, Araip.ZB5LG, Araip.ZF8SH, Araip.ZR8BC, Araip.ZYL2S
